Organism: Petunia axillaris
Source: MapMan bin assignment (PLAZA 5.0)

Genes assigned to this bin (2):
- Peaxi162Scf00848g00015
- Peaxi162Scf00848g00012

MapMan bin: RNA biosynthesis > RNA polymerase III-dependent transcription > TFIIIe transcription factor complex > component RPC82
Identifier: 15.4.5.1
Parent bin: RNA biosynthesis > RNA polymerase III-dependent transcription > TFIIIe transcription factor complex
